Malonyl-CoA biosynthesis in Gemmata massiliana

Class: Lipid metabolism. Proteins placed by automatic annotation (unreviewed entries).

Sub-pathway: malonyl-CoA from acetyl-CoA
Step 1 of 1: biotin carboxylase (EC 6.3.4.14). Genes: SOIL9_72100 (A0A6P2DLL5)
  N(6)-biotinyl-L-lysyl-[protein] + hydrogencarbonate + ATP = N(6)-carboxybiotinyl-L-lysyl-[protein] + ADP + phosphate + H(+) [RHEA:13501]
Step 1 of 1: acetyl-CoA carboxytransferase (EC 2.1.3.15). Genes: accA (SOIL9_27590, A0A6P2D3F2), accD (SOIL9_11600, A0A6P2D5Y5)
  N(6)-carboxybiotinyl-L-lysyl-[protein] + acetyl-CoA = N(6)-biotinyl-L-lysyl-[protein] + malonyl-CoA [RHEA:54728]
